A KEGG organism pathway
Organism: Brachybacterium huguangmaarense (Prokaryotes > Bacteria > Actinomycetota > Brachybacterium)
Genes are placed on KEGG's reference pathway by orthology. The organism may not use every step.

## Reactions
Nicotinate D-ribonucleotide <=> Deamino-NAD+. ATP + Nicotinate D-ribonucleotide <=> Diphosphate + Deamino-NAD+ (R03005, EC 2.7.7.18). Catalysed by nicotinate-nucleotide adenylyltransferase: nadD (BRM3_10850).
Deamino-NAD+ => NAD+. ATP + Deamino-NAD+ + L-Glutamine + H2O <=> AMP + Diphosphate + NAD+ + L-Glutamate (R00257, EC 6.3.5.1). Catalysed by NAD+ synthase (glutamine-hydrolysing): BRM3_02365.
Succinate semialdehyde => Succinate. Succinate semialdehyde + NAD+ + H2O <=> Succinate + NADH + H+ (R00713, EC 1.2.1.16). Catalysed by succinate-semialdehyde dehydrogenase / glutarate-semialdehyde dehydrogenase: BRM3_02940, BRM3_04050.
Succinate semialdehyde => Succinate. Succinate semialdehyde + NADP+ + H2O <=> Succinate + NADPH + H+ (R00714, EC 1.2.1.16, 1.2.1.79). Catalysed by succinate-semialdehyde dehydrogenase / glutarate-semialdehyde dehydrogenase: BRM3_02940, BRM3_04050.
Nicotinate D-ribonucleotide <=> Nicotinate. Nicotinate D-ribonucleotide + Diphosphate + ADP + Orthophosphate <=> Nicotinate + 5-Phospho-alpha-D-ribose 1-diphosphate + ATP + H2O + H+ (R01724, EC 6.3.4.21). Catalysed by nicotinate phosphoribosyltransferase: BRM3_09760.
Nicotinate D-ribonucleotide => Nicotinate D-ribonucleoside. Nicotinate D-ribonucleotide + H2O <=> Nicotinate D-ribonucleoside + Orthophosphate (R03346, EC 3.1.3.5). Catalysed by 5'-nucleotidase: BRM3_12530.
Nicotinate D-ribonucleoside <=> Nicotinate. Nicotinate D-ribonucleoside + Orthophosphate <=> Nicotinate + alpha-D-Ribose 1-phosphate + H+ (R02295, EC 2.4.2.1). Catalysed by purine-nucleoside phosphorylase: BRM3_08395; purine-nucleoside phosphorylase: deoD (BRM3_14075).
Deamino-NAD+ => Nicotinate D-ribonucleotide. Deamino-NAD+ + H2O <=> AMP + Nicotinate D-ribonucleotide (R03004, EC 3.6.1.22). Catalysed by NAD+ diphosphatase: nudC (BRM3_14500).
Nicotinamide => Nicotinate. Nicotinamide + H2O <=> Nicotinate + Ammonia (R01268, EC 3.5.1.19). Catalysed by nicotinamidase/pyrazinamidase: BRM3_09765.
NAD+ => Nicotinamide D-ribonucleotide. NAD+ + H2O <=> AMP + Nicotinamide D-ribonucleotide (R00103, EC 3.6.1.22). Catalysed by NAD+ diphosphatase: nudC.
Nicotinamide D-ribonucleotide <=> NAD+. ATP + Nicotinamide D-ribonucleotide <=> Diphosphate + NAD+ (R00137, EC 2.7.7.18). Catalysed by nicotinate-nucleotide adenylyltransferase: nadD.
NAD+ => NADP+. ATP + NAD+ <=> ADP + NADP+ (R00104, EC 2.7.1.23). Catalysed by NAD+ kinase: BRM3_13285.
NAD+ => Nicotinamide. NAD+ + Histone N6-acetyl-L-lysine + H2O <=> Nicotinamide + Histone-L-lysine + O-Acetyl-ADP-ribose + H+ (R10633, EC 2.3.1.286). Catalysed by NAD-dependent protein deacetylase/lipoamidase: BRM3_14120.
NAD+ => Nicotinamide. NAD+ + Protein N6-acetyl-L-lysine + H2O <=> Nicotinamide + Protein lysine + O-Acetyl-ADP-ribose + H+ (R10634, EC 2.3.1.286). Catalysed by NAD-dependent protein deacetylase/lipoamidase: BRM3_14120.
Nicotinamide D-ribonucleotide => Nicotinate D-ribonucleotide. Nicotinamide D-ribonucleotide + H2O <=> Nicotinate D-ribonucleotide + Ammonia (R02322, EC 3.5.1.42). Catalysed by nicotinamide-nucleotide amidase: BRM3_07710.
Nicotinamide D-ribonucleotide => Nicotinamide-beta-riboside. Nicotinamide D-ribonucleotide + H2O <=> Nicotinamide-beta-riboside + Orthophosphate (R02323, EC 3.1.3.5). Catalysed by 5'-nucleotidase: BRM3_12530.
Nicotinamide-beta-riboside <=> Nicotinamide. Nicotinamide-beta-riboside + Orthophosphate <=> Nicotinamide + alpha-D-Ribose 1-phosphate (R02294, EC 2.4.2.1). Catalysed by purine-nucleoside phosphorylase: BRM3_08395; purine-nucleoside phosphorylase: deoD.

The pathway described above: Nicotinate and nicotinamide metabolism - Brachybacterium huguangmaarense
KEGG pathway bhq00760
Class: Metabolism > Metabolism of cofactors and vitamins
